Organism: Cricetulus griseus. Proteins placed by automatic annotation (unreviewed entries).

Member: ceramide glucosyltransferase (EC 2.4.1.80). Genes: Q99MD1
  an N-acylsphing-4-enine + UDP-alpha-D-glucose = a beta-D-glucosyl-(1<->1')-N-acylsphing-4-enine + UDP + H(+) [RHEA:12088]
  UDP-alpha-D-xylose + an N-acylsphing-4-enine = a beta-D-xylosyl-(1<->1')-N-acylsphing-4-enine + UDP + H(+) [RHEA:70243]
  N-(9Z-octadecenoyl)-sphing-4-enine + UDP-alpha-D-xylose = beta-D-xylosyl-(1<->1')-N-(9Z-octadecenoyl)-sphing-4-enine + UDP + H(+) [RHEA:70247]

Pathway: sphingolipid metabolism (lipid metabolism) in Cricetulus griseus.
